Organism: Anthoceros agrestis
Source: MapMan bin assignment (PLAZA 5.0)

Genes assigned to this bin (2):
- AagrBONN_evm.TU.Sc2ySwM_117.1973
- AagrBONN_evm.TU.Sc2ySwM_228.2041

MapMan bin: Photosynthesis > CAM/C4 photosynthesis > phosphoenolpyruvate (PEP) carboxylase activity > PEP carboxylase
Identifier: 1.4.1.1
Parent bin: Photosynthesis > CAM/C4 photosynthesis > phosphoenolpyruvate (PEP) carboxylase activity
